Organism: Chara braunii
Source: MapMan bin assignment (PLAZA 5.0)

Ribonuclease activities (13):
CBR_g16830, CBR_g18726, CBR_g216, CBR_g28014, CBR_g28910, CBR_g28919, CBR_g28922, CBR_g30163, CBR_g31496, CBR_g4826, CBR_g55864, CBR_g5744, CBR_g72631

Modification (6):
CBR_g40742, CBR_g49234, CBR_g9146, CBR_g2835, CBR_g40185, CBR_g19922

Pre-mRNA splicing (4):
CBR_g26527, CBR_g30167, CBR_g81555, CBR_g49409

Post-transcriptional gene expression regulation (1):
CBR_g12177

MapMan bin: RNA processing > organelle machinery
Identifier: 16.11
Parent bin: RNA processing
Child terms with annotated genes: RNA processing > organelle machinery > ribonuclease activities (13); RNA processing > organelle machinery > RNA modification (6); RNA processing > organelle machinery > pre-mRNA splicing (4); RNA processing > organelle machinery > post-transcriptional gene expression regulation (1)
